# Pinene, camphor and geraniol degradation - Clavibacter nebraskensis
KEGG pathway cmc00907
Organism: Clavibacter nebraskensis (Prokaryotes > Bacteria > Actinomycetota > Clavibacter)
The steps and any description are KEGG's general ones. This genome's genes are matched to them by orthology.
Class: Metabolism > Metabolism of terpenoids and polyketides

## Reactions
  7-Methyl-3-oxo-6-octenoyl-CoA => 5-Methylhex-4-enoyl-CoA. 7-Methyl-3-oxo-6-octenoyl-CoA + CoA <=> 5-Methylhex-4-enoyl-CoA + Acetyl-CoA (R08091, EC 2.3.1.16). Catalysed by acetyl-CoA acyltransferase: fadA (CMN_01642).
  5-Methyl-3-oxo-4-hexenoyl-CoA => 3-Methylcrotonyl-CoA. 5-Methyl-3-oxo-4-hexenoyl-CoA + CoA <=> 3-Methylcrotonyl-CoA + Acetyl-CoA (R08095, EC 2.3.1.16). Catalysed by acetyl-CoA acyltransferase: fadA.
